Fatty acids biosynthesis in Aminithiophilus ramosus J.5.4.2-T.3.5.2

Genome GCF_018069705.1 (Synergistota); 9 of 15 orthologous groups present.

- AccC, Biotin carboxylase (COG0439; EC 6.3.4.14): KAR29_RS00915 (WP_274373780.1, 431 aa)
  N(6)-biotinyl-L-lysyl-[protein] + hydrogencarbonate + ATP = N(6)-carboxybiotinyl-L-lysyl-[protein] + ADP + phosphate + H(+)
- FabD, Malonyl CoA-acyl carrier protein transacylase (COG0331; EC 2.3.1.39): KAR29_RS03125 (WP_274374903.1, 315 aa)
  holo-[ACP] + malonyl-CoA = malonyl-[ACP] + CoA
- FabH, 3-oxoacyl-[acyl-carrier-protein] synthase III (COG0332; EC 2.3.1.41;EC 2.3.1.180): KAR29_RS03135 (WP_274374185.1, 332 aa), KAR29_RS11930 (WP_274373207.1, 336 aa)
  a fatty acyl-[ACP] + malonyl-[ACP] + H(+) = a 3-oxoacyl-[ACP] + holo-[ACP] + CO2; malonyl-[ACP] + acetyl-CoA + H(+) = 3-oxobutanoyl-[ACP] + CO2 + CoA
- FabG, 3-oxoacyl-[acyl-carrier-protein] reductase (COG1028; EC 1.1.1.100): KAR29_RS03120 (WP_274374183.1, 248 aa)
  a (3R)-hydroxyacyl-[ACP] + NADP(+) = a 3-oxoacyl-[ACP] + NADPH + H(+)
- FabA, 3-hydroxymyristoyl/3-hydroxydecanoyl-[acyl carrier protein] dehydratase (COG0764; EC 4.2.1.59): KAR29_RS09695 (WP_274374963.1, 148 aa)
  a (3R)-hydroxyacyl-[ACP] = a (2E)-enoyl-[ACP] + H2O
- FabB, 3-oxoacyl-[acyl-carrier-protein] synthase (COG0304; EC 2.3.1.41): KAR29_RS03110 (WP_274374181.1, 412 aa)
  a fatty acyl-[ACP] + malonyl-[ACP] + H(+) = a 3-oxoacyl-[ACP] + holo-[ACP] + CO2
- PaaJ, Acetyl-CoA acetyltransferase (COG0183; EC 2.3.1.9): KAR29_RS08475 (WP_274372567.1, 394 aa)
  2 acetyl-CoA = acetoacetyl-CoA + CoA
- CaiD, Enoyl-CoA hydratase/carnithine racemase (COG1024; EC 4.2.1.17;EC 4.2.1.149): KAR29_RS04700 (WP_274374472.1, 259 aa)
  (1) a 4-saturated-(3S)-3-hydroxyacyl-CoA = a (3E)-enoyl-CoA + H2O. (2) a (3S)-3-hydroxyacyl-CoA = a (2E)-enoyl-CoA + H2O; (R)-carnitinyl-CoA = crotonobetainyl-CoA + H2O
- AcpP, Acyl carrier protein (COG0236): KAR29_RS03115 (WP_274374182.1, 83 aa)
Not found in this genome: AccA (COG0825), AccB (COG0511), AccD (COG0777), FabI (COG0623), FadB (COG1250), CaiA (COG1960)
